LPS lipid A biosynthesis in Pseudarthrobacter enclensis

Class: Bacterial outer membrane biogenesis. Proteins placed by automatic annotation (unreviewed entries).

Member: glucosamine-1-phosphate N-acetyltransferase (EC 2.3.1.157); UDP-N-acetylglucosamine diphosphorylase (EC 2.7.7.23). Genes: glmU (AS031_13715, A0A0V8IJW9)
  alpha-D-glucosamine 1-phosphate + acetyl-CoA = N-acetyl-alpha-D-glucosamine 1-phosphate + CoA + H(+) [RHEA:13725]
  N-acetyl-alpha-D-glucosamine 1-phosphate + UTP + H(+) = UDP-N-acetyl-alpha-D-glucosamine + diphosphate [RHEA:13509]
